# D-Amino acid metabolism - Corynebacterium sanguinis
KEGG pathway csan00470
Organism: Corynebacterium sanguinis (Prokaryotes > Bacteria > Actinomycetota > Corynebacterium)
Projected from a reference pathway through KEGG orthologs, so not all of it need apply to this organism.
Class: Metabolism > Metabolism of other amino acids

## Reactions
* L-Alanine <=> D-Alanine (R00401, EC 5.1.1.1). Catalysed by alanine racemase: alr (E3227_02125).
* D-Alanine => D-Alanyl-D-alanine. ATP + 2 D-Alanine <=> ADP + Orthophosphate + D-Alanyl-D-alanine (R01150, EC 6.3.2.4). Catalysed by D-alanine-D-alanine ligase: E3227_09925.
* D-Glutamine => D-Glutamate. D-Glutamine + H2O <=> D-Glutamate + Ammonia (R01579, EC 3.5.1.2). Catalysed by glutaminase: E3227_03790; phosphoribosylformylglycinamidine synthase subunit PurQ / glutaminase: purQ (E3227_05770).
* D-Glutamate => UDP-N-acetylmuramoyl-L-alanyl-D-glutamate. ATP + UDP-N-acetylmuramoyl-L-alanine + D-Glutamate <=> ADP + Orthophosphate + UDP-N-acetylmuramoyl-L-alanyl-D-glutamate (R02783, EC 6.3.2.9). Catalysed by UDP-N-acetylmuramoylalanine--D-glutamate ligase: E3227_07570.
* L-Glutamate <=> D-Glutamate (R00260, EC 5.1.1.3). Catalysed by glutamate racemase: E3227_06175.
* LL-2,6-Diaminoheptanedioate <=> meso-2,6-Diaminoheptanedioate (R02735, EC 5.1.1.7). Catalysed by diaminopimelate epimerase: E3227_08440.
* meso-2,6-Diaminoheptanedioate => L-Lysine. meso-2,6-Diaminoheptanedioate <=> L-Lysine + CO2 (R00451, EC 4.1.1.20). Catalysed by diaminopimelate decarboxylase: E3227_09985, lysA (E3227_10515).
